A KEGG organism pathway
Organism: Moniliophthora perniciosa (Eukaryotes > Fungi > Basidiomycetes > Agaricomycetes)
Derived from the reference map by orthology, which does not show that the pathway is active here.

[Reaction sequence 1]
1) Dimethylallyl diphosphate + Isopentenyl diphosphate => Geranyl diphosphate. Dimethylallyl diphosphate + Isopentenyl diphosphate <=> Diphosphate + Geranyl diphosphate (R01658, EC 2.5.1.1). Catalysed by geranylgeranyl diphosphate synthase, type III: MPER_09404, MPER_10640, MPER_09805.
2) Geranyl diphosphate + Isopentenyl diphosphate => trans,trans-Farnesyl diphosphate. Geranyl diphosphate + Isopentenyl diphosphate <=> Diphosphate + trans,trans-Farnesyl diphosphate (R02003, EC 2.5.1.10). Catalysed by geranylgeranyl diphosphate synthase, type III: MPER_09404, MPER_10640, MPER_09805.
3) trans,trans-Farnesyl diphosphate + Isopentenyl diphosphate => Geranylgeranyl diphosphate. trans,trans-Farnesyl diphosphate + Isopentenyl diphosphate <=> Diphosphate + Geranylgeranyl diphosphate (R02061, EC 2.5.1.29). Catalysed by geranylgeranyl diphosphate synthase, type III: MPER_09404, MPER_10640, MPER_09805.

[Further reactions]
  Acetoacetyl-CoA + Acetyl-CoA => (S)-3-Hydroxy-3-methylglutaryl-CoA. (S)-3-Hydroxy-3-methylglutaryl-CoA + CoA <=> Acetyl-CoA + H2O + Acetoacetyl-CoA (R01978, EC 2.3.3.10). Catalysed by hydroxymethylglutaryl-CoA synthase: MPER_08619.
  Isopentenyl diphosphate <=> Dimethylallyl diphosphate (R01123, EC 5.3.3.2). Catalysed by isopentenyl-diphosphate Delta-isomerase: MPER_02905.
  trans,trans-Farnesyl diphosphate => ditrans,polycis-Polyprenyl diphosphate. trans,trans-Farnesyl diphosphate + n Isopentenyl diphosphate <=> ditrans,polycis-Polyprenyl diphosphate + n Diphosphate (R05556, EC 2.5.1.87). Catalysed by ditrans,polycis-polyprenyl diphosphate synthase: MPER_10182.
  trans,trans-Farnesyl diphosphate => all-trans-Hexaprenyl diphosphate. trans,trans-Farnesyl diphosphate + 3 Isopentenyl diphosphate <=> all-trans-Hexaprenyl diphosphate + 3 Diphosphate (R09245, EC 2.5.1.83). Catalysed by hexaprenyl diphosphate synthase: MPER_08383.
  trans,trans-Farnesyl diphosphate => S-Farnesyl protein. trans,trans-Farnesyl diphosphate + Protein-cysteine <=> S-Farnesyl protein + Diphosphate (R09844, EC 2.5.1.58). Catalysed by protein farnesyltransferase subunit beta: MPER_08954.
  Geranylgeranyl diphosphate => all-trans-Hexaprenyl diphosphate. Geranylgeranyl diphosphate + 2 Isopentenyl diphosphate <=> all-trans-Hexaprenyl diphosphate + 2 Diphosphate (R09246, EC 2.5.1.82). Catalysed by hexaprenyl diphosphate synthase: MPER_08383.

The pathway described above: Terpenoid backbone biosynthesis - Moniliophthora perniciosa
KEGG pathway mpr00900
Class: Metabolism > Metabolism of terpenoids and polyketides
